Organism: Aeromicrobium endophyticum. Proteins placed by automatic annotation (unreviewed entries).

Sub-pathway: 3,4-dihydroxybenzoate from 3-dehydroquinate
Step 2 of 2: 3-dehydroshikimate dehydratase (EC 4.2.1.118). Genes: DX116_17725 (A0A371P4R7)
  3-dehydroshikimate = 3,4-dihydroxybenzoate + H2O [RHEA:24848]

Pathway: 3,4-dihydroxybenzoate biosynthesis (aromatic compound metabolism) in Aeromicrobium endophyticum.
